Carnitine biosynthesis in Anas zonorhyncha

Class: Amine and polyamine biosynthesis. Proteins placed by automatic annotation (unreviewed entries).

Member: trimethyllysine dioxygenase (EC 1.14.11.8). Genes: ENSAZOG00000010043.1 (A0A8B9UYD1)
  N(6),N(6),N(6)-trimethyl-L-lysine + 2-oxoglutarate + O2 = (3S)-3-hydroxy-N(6),N(6),N(6)-trimethyl-L-lysine + succinate + CO2 [RHEA:14181]
Member: gamma-butyrobetaine dioxygenase (EC 1.14.11.1). Genes: ENSAZOG00000010167.1 (A0A8B9UWP1)
  4-(trimethylamino)butanoate + 2-oxoglutarate + O2 = carnitine + succinate + CO2 [RHEA:24028]
